Ether lipid biosynthesis in Centropus bengalensis

Class: Glycerolipid metabolism. Proteins placed by automatic annotation (unreviewed entries).

Member: alkylglycerone-phosphate synthase (EC 2.5.1.26). Genes: Agps_0 (CENBEN_R02828, A0A852LEW1), Agps_1 (CENBEN_R02829, A0A852LJI8), Agps_2 (CENBEN_R02833, A0A852LLD6)
  a long chain fatty alcohol + a 1-acylglycerone 3-phosphate = a 1-O-alkylglycerone 3-phosphate + a long-chain fatty acid + H(+) [RHEA:36171]
